EIF5A hypusination in Gopherus evgoodei

Class: Protein modification. Proteins placed by automatic annotation (unreviewed entries).

Member: deoxyhypusine monooxygenase (EC 1.14.99.29). Genes: DOHH (A0A8C4Y651)
  [eIF5A protein]-deoxyhypusine + AH2 + O2 = [eIF5A protein]-hypusine + A + H2O [RHEA:14101]
